Organism: Natronorubrum thiooxidans. Proteins placed by automatic annotation (unreviewed entries).

Sub-pathway: AMP from ADP
Step 1 of 1: adenylate kinase (EC 2.7.4.3). Genes: adk (SAMN05421752_10355, A0A1N7DZ85)
  AMP + ATP = 2 ADP [RHEA:12973]

Pathway: AMP biosynthesis via salvage pathway (purine metabolism) in Natronorubrum thiooxidans.
